Hexose metabolism in Bos grunniens

Class: Carbohydrate metabolism. Proteins placed by automatic annotation (unreviewed entries).

Member: aldose 1-epimerase (EC 5.1.3.3). Genes: GALM (A0A8B9Y1T1)
  alpha-D-glucose = beta-D-glucose [RHEA:10264]
  alpha-D-galactose = beta-D-galactose [RHEA:28675]
Member: hexokinase (EC 2.7.1.1); glucokinase (EC 2.7.1.2). Genes: HK2 (A0A8B9WML6), HK1 (A0A8B9XCN0), HK3 (A0A8B9XP59)
  D-glucose + ATP = D-glucose 6-phosphate + ADP + H(+) [RHEA:17825]
  a D-hexose + ATP = a D-hexose 6-phosphate + ADP + H(+) [RHEA:22740]
  D-fructose + ATP = D-fructose 6-phosphate + ADP + H(+) [RHEA:16125]
Member: hexokinase (EC 2.7.1.1); glucokinase (EC 2.7.1.2). Genes: GCK (A0A8B9XBI0)
  D-glucose + ATP = D-glucose 6-phosphate + ADP + H(+) [RHEA:17825]
  a D-hexose + ATP = a D-hexose 6-phosphate + ADP + H(+) [RHEA:22740]
  D-fructose + ATP = D-fructose 6-phosphate + ADP + H(+) [RHEA:16125]
  D-mannose + ATP = D-mannose 6-phosphate + ADP + H(+) [RHEA:11028]
